Organism: Physcomitrium patens
Source: MapMan bin assignment (MapMan 3, cosmoss V1.6)

Genes assigned to this bin (3):
- Pp1s167_18V6.1
- Pp1s170_45V6.1
- Pp1s19_202V6.1

MapMan bin: protein > synthesis > ribosomal protein > unknown > large subunit > L27
Identifier: 29.2.1.99.2.27
Parent bin: protein > synthesis > ribosomal protein > unknown > large subunit
